A KEGG organism pathway
Organism: Mumia sp. ZJ1417 (Prokaryotes > Bacteria > Actinomycetota > Mumia)
The steps and any description are KEGG's general ones. This genome's genes are matched to them by orthology.

Reaction sequence 1 (genes listed for only part of it)
Step 1: Pyruvate => (R)-2-Methylmalate. Reaction R07399. No gene is listed for this step.
Step 2: (R)-2-Methylmalate <=> 2-Methylmaleate. (R)-2-Methylmalate <=> 2-Methylmaleate + H2O (R03896, EC 4.2.1.35). Catalysed by 3-isopropylmalate/(R)-2-methylmalate dehydratase large subunit: leuC (H4N58_06940), leuC (H4N58_09605); 3-isopropylmalate/(R)-2-methylmalate dehydratase small subunit: leuD (H4N58_06945).
Step 3: 2-Methylmaleate <=> D-erythro-3-Methylmalate. 2-Methylmaleate + H2O <=> D-erythro-3-Methylmalate (R03898, EC 4.2.1.35). Catalysed by 3-isopropylmalate/(R)-2-methylmalate dehydratase large subunit: leuC; 3-isopropylmalate/(R)-2-methylmalate dehydratase small subunit: leuD.
Step 4: D-erythro-3-Methylmalate <=> 2-Oxobutanoate. 2-Oxobutanoate + CO2 + NADH + H+ <=> D-erythro-3-Methylmalate + NAD+ (R00994, EC 1.1.1.85). Catalysed by 3-isopropylmalate dehydrogenase: H4N58_13150.

Further reactions
Pyruvate => Parapyruvate. Parapyruvate <=> 2 Pyruvate (R00008, EC 4.1.3.17). Catalysed by 4-hydroxy-4-methyl-2-oxoglutarate aldolase: H4N58_01860.
Pyruvate => (S)-2-Acetolactate. (S)-2-Acetolactate + CO2 <=> 2 Pyruvate (R00226, EC 2.2.1.6). Catalysed by acetolactate synthase I/II/III large subunit: H4N58_01955, H4N58_13215; acetolactate synthase I/III small subunit: ilvN (H4N58_13210).
Itaconate <=> Itaconyl-CoA. ATP + Itaconate + CoA <=> ADP + Orthophosphate + Itaconyl-CoA (R02404, EC 6.2.1.5). Catalysed by succinyl-CoA synthetase alpha subunit: sucD (H4N58_16050); succinyl-CoA synthetase beta subunit: sucC (H4N58_16055).
(3S)-Citramalyl-CoA <=> Itaconyl-CoA. (3S)-Citramalyl-CoA <=> Itaconyl-CoA + H2O (R02491, EC 4.2.1.56). Catalysed by itaconyl-CoA hydratase: H4N58_19260.

Name of this pathway: C5-Branched dibasic acid metabolism - Mumia sp. ZJ1417
KEGG pathway muz00660
Class: Metabolism > Carbohydrate metabolism
